Pathway: ABC transporters - Pyrus communis (pear)
KEGG pathway pcox02010
Organism: Pyrus communis (pear) (Eukaryotes > Plants > Eudicots > Rose family)
Genes are placed on KEGG's reference pathway by orthology. The organism may not use every step.
Only part of this genome's gene assignments is listed here.
Class: Environmental Information Processing > Membrane transport

## Genes
  ABCA1 (137746196): ATP-binding cassette, subfamily A (ABC1), member 3 [K05643]
  ABCB28 (137733987): ATP-binding cassette, subfamily B (MDR/TAP), member 10 [K05657]
  137717947: ABC transporter B family member 13-like [K05658; EC 7.6.2.2]
  137722571: ABC transporter B family member 1 [K05658; EC 7.6.2.2]
  137728974: ABC transporter B family member 9-like [K05658; EC 7.6.2.2]
  137731428: putative multidrug resistance protein [K05658; EC 7.6.2.2]
  137731587: ABC transporter B family member 11-like [K05658; EC 7.6.2.2]
  137731878: ABC transporter B family member 11-like [K05658; EC 7.6.2.2]
  137733469: ABC transporter B family member 20-like [K05658; EC 7.6.2.2]
  137740696: ABC transporter B family member 15-like [K05658; EC 7.6.2.2]
  137740900: ABC transporter B family member 15-like [K05658; EC 7.6.2.2]
  137749484: ABC transporter B family member 19-like [K05658; EC 7.6.2.2]
  ABCC13 (137739104): ATP-binding cassette, subfamily C (CFTR/MRP), member 10 [K05674]
  137714393: LOW QUALITY PROTEIN: ABC transporter G family member 23 [K05681]
  137725782: ABC transporter G family member 1-like [K05681]
  137729462: ABC transporter G family member 22-like [K05681]
  137729579: ABC transporter G family member 1-like [K05681]
  137731661: ABC transporter G family member 21-like [K05681]
  137742249: ABC transporter G family member 15-like [K05681]
  137743934: ABC transporter G family member 10-like [K05681]
  137744945: ABC transporter G family member 11-like [K05681]
  137745977: ABC transporter G family member 20-like [K05681]
  137707491: ABC transporter G family member 29-like [K08711]
  137708245: pleiotropic drug resistance protein 1-like isoform X1 [K08711]
  137712639: ABC transporter G family member 34-like [K08711]
  137745556: ABC transporter G family member 34-like [K08711]
